biotin biosynthesis from 8-amino-7-oxononanoate I

Organism: Quercus suber
Source: CorkoakCyc enzyme list, placed on PMN pathways by enzyme name (computationally predicted pathway/genome database)

Identifier: PWY0-1507
Synonyms: biotin biosynthesis from 7-keto-8-aminopelargonate
Pathway class: Biotin Biosynthesis
Linked pathways: (8S)-8-amino-7-oxononanoate -> 8-amino-7-oxononanoate biosynthesis I; (8S)-8-amino-7-oxononanoate -> 8-amino-7-oxononanoate biosynthesis I
Evidence in the reference record: experimental

Summary (from the reference record of this pathway):
General information: biotin is a water soluble, heterocyclic cofactor for a small number of enzymes that facilitate the transfer of CO2 during carboxylation, decarboxylation and transcarboxylation reactions involved in fatty acid and carbohydrate metabolism [PMID 11706201, 15012185]. The biotin-requiring enzymes identified so far (including acetyl-CoA carboxylase, CPLX-6021, propionyl-CoA carboxylase, and pyruvate carboxylase) play essential roles in cell metabolism [PMID 8676868]. Biotin may also have functions in metabolism other than its mere catalytic role as an enzyme cofactor. It has been shown that biotin also carries out non-catalytic functions in the expression of methylcrotonyl-CoA carboxylase in Arabidopsis biotin-auxotroph mutants, by modulating and regulating gene expression [PMID 12644697]. Biotin biosynthesis is found in plants, bacteria (see BIOTIN-SYNTHESIS-PWY) and certain fungi. Although animals and most fungi cannot synthesize their own biotin, a daily intake is required for normal growth and development [PMID 11322938]. The biotin biosynthetic pathway has been explored in detail in bacteria (BIOTIN-SYNTHESIS-PWY). The ongoing success in sequencing whole genomes from other organisms has provided evidence that the general steps in bacterial biotin synthesis are conserved in plants [PMID 11322938]. About this pathway: The biotin pathway has been investigated using biotin-auxotroph mutants of bacteria and Arabidopsis thaliana. In Arabidopsis it could be shown that two enzymes correspond to certain mutations bio1 which has been shown to encode the biotin biosynthetic enzyme 7, 8-diaminopelargonic acid aminotransferase [PMID 8676868] and bio2 which encodes for the biotin synthase [PMID 8680961]. Biotin synthase is regarded as a key enzyme of the pathway. Despite of extensive studies the catalytic mechanism of this last step remains enigmatic and all the components involved in the reaction are not known yet. The reaction involves the insertion of a sulfur atom between the C 6 and C 9 of the imidazolidone ring of dethiobiotin and requires S-adenosyl-methionine (AdoMet) and a physiological reduction system to assemble the thiophene ring of biotin [PMID 0009501126]. During the reaction a radical species is generated by the reductive cleavage of AdoMet to introduce sulfur into dethiobiotin [PMID 11322938, 12714594]. The source of the sulfur in plants is not yet established but it has been proposed that biotin synthase itself may act as immediate sulfur donor hence proposing that biotin synthase is a reactant as well as a catalyst [PMID 9920791]. However, the biotin synthase activity could be clearly demonstrated in Arabidopsis utilizing the synthase and accessory proteins from E. coli [PMID 11706201]. It has been shown that mitochondrial components are necessary for the function of the enzyme, acting similar to the flavodoxin reduction system found in E. coli. The mitochondrial components identified were adrenodoxin, adrenodoxin reductase and cystein desulfurase (Nfs1) which proved to be essential for the plant biotin synthase reaction and accommodates the cellular location of the enzyme [PMID 12714594]. While the plant pathway is very similar to the bacterial one, a stable intermediate (9-mercaptodethiobiotin) was identified from cell cultures of lavender which differs from the pathway found in bacterial cells [PMID 8223585]. This compound is involved in the last step in biotin biosynthesis. The reaction, catalyzed by biotin synthase, is very complex and not yet fully understood. Furthermore, biotin synthase is the only enzyme of the pathway which has been investigated in plants on the molecular level [PMID 8680961, 9428635, 11706201, 12714594]. The enzyme catalyzing the first committed step of the biotin biosynthesis, i.e. 8-amino-7-oxononanoate synthase (AtbioF) is localised in the cytosol and not in the mitochondrium as is the last enzyme of the pathway biotin synthase. That strongly indicates that this pathway is compartimentalized which is also in contrast to the bacterial variant [PMID 16299174]. This complex spatial organization of biotin metabolism is comparable to the tetrahydrofolate biosynthesis (tetrahydrofolate biosynthesis II), another vitamin synthesized only by plants and microorganisms.

Reaction steps:
1. S-adenosyl-L-methionine + (8S)-8-amino-7-oxononanoate <=> S-adenosyl-4-methylsulfanyl-2-oxobutanoate + (7R,8S)-diaminononanoate (EC 2.6.1.62; DAPASYN-RXN)
   enzyme: 7,8-diaminopelargonic acid synthase, encoded by LOC112040901, LOC112004564, LOC112020412, LOC112030520, LOC112013944, LOC112013953
2. (7R,8S)-diaminononanoate + CO2 + ATP => dethiobiotin + phosphate + ADP + 3 H+ (EC 6.3.3.3; DETHIOBIOTIN-SYN-RXN)
   enzyme: dethiobiotin synthetase, encoded by LOC112040901, LOC112004564, LOC112020412, LOC112030520, LOC112013944, LOC112013953
3. 2 S-adenosyl-L-methionine + a sulfurated [sulfur carrier] + dethiobiotin + 2 reduced [2Fe-2S] ferredoxin => an unsulfurated [sulfur carrier] + biotin + 2 5'-deoxyadenosine + 2 L-methionine + 2 oxidized [2Fe-2S] ferredoxin (EC 2.8.1.6; 2.8.1.6-RXN)
   enzyme: biotin synthase, encoded by LOC112003936, LOC112018683, LOC112019950, LOC112029824, LOC111983741, LOC111984112, LOC112013078, LOC111987573, LOC111987577, LOC112000885, LOC112038909

Genes (17): LOC112040901, LOC112004564, LOC112020412, LOC112030520, LOC112013944, LOC112013953, LOC112003936, LOC112018683, LOC112019950, LOC112029824, LOC111983741, LOC111984112, LOC112013078, LOC111987573, LOC111987577, LOC112000885, LOC112038909
